Spermidine biosynthesis in Streptomyces silvensis

Class: Amine and polyamine biosynthesis. Proteins placed by automatic annotation (unreviewed entries).

Sub-pathway: spermidine from putrescine
Step 1 of 1: spermidine synthase (EC 2.5.1.16). Genes: speE (AT728_33470, A0A0W7WRY4)
  S-adenosyl 3-(methylsulfanyl)propylamine + putrescine = S-methyl-5'-thioadenosine + spermidine + H(+) [RHEA:12721]
